# PGSC0003DMG400031072 targets

Organism: Solanum tuberosum
Source: PlantRegMap
Method: promoter scan with the factor's binding motif, no further support

Genes with the motif in their promoter (367):
PGSC0003DMG400000951, PGSC0003DMG400039781, PGSC0003DMG400030809, PGSC0003DMG400043889, PGSC0003DMG400006498, PGSC0003DMG403018810, PGSC0003DMG400035668, PGSC0003DMG400039320, PGSC0003DMG400010820, PGSC0003DMG400007228, PGSC0003DMG400013301, PGSC0003DMG400040211, PGSC0003DMG400022942, PGSC0003DMG400028901, PGSC0003DMG400036587, PGSC0003DMG400019191, PGSC0003DMG400011711, PGSC0003DMG402000668, PGSC0003DMG400028033, PGSC0003DMG400040434, PGSC0003DMG400000387, PGSC0003DMG400013069, PGSC0003DMG400039814, PGSC0003DMG400022633, PGSC0003DMG400042266,
PGSC0003DMG400022769, PGSC0003DMG400031199, PGSC0003DMG400021858, PGSC0003DMG400042451, PGSC0003DMG400011081, PGSC0003DMG400031427, PGSC0003DMG400026814, PGSC0003DMG401009929, PGSC0003DMG400002039, PGSC0003DMG400037975, PGSC0003DMG400039854, PGSC0003DMG400011981, PGSC0003DMG400015889, PGSC0003DMG400025034, PGSC0003DMG400036713, PGSC0003DMG400019380, PGSC0003DMG400035515, PGSC0003DMG400012198, PGSC0003DMG400000667, PGSC0003DMG400009335, PGSC0003DMG400015509, PGSC0003DMG400016374, PGSC0003DMG400039780, PGSC0003DMG400040472, PGSC0003DMG400039678,
PGSC0003DMG400024959, PGSC0003DMG400029225, PGSC0003DMG400024545, PGSC0003DMG400006019, PGSC0003DMG400044200, PGSC0003DMG400021913, PGSC0003DMG400012162, PGSC0003DMG400023606, PGSC0003DMG400009350, PGSC0003DMG400002171, PGSC0003DMG400024623, PGSC0003DMG400019376, PGSC0003DMG400010167, PGSC0003DMG400001981, PGSC0003DMG402024894, PGSC0003DMG400001699, PGSC0003DMG400014486, PGSC0003DMG400003802, PGSC0003DMG400028893, PGSC0003DMG400029568, PGSC0003DMG400017563, PGSC0003DMG400007054, PGSC0003DMG400004027, PGSC0003DMG400010372, PGSC0003DMG400025980,
PGSC0003DMG400027351, PGSC0003DMG400039229, PGSC0003DMG400009417, PGSC0003DMG400011850, PGSC0003DMG400026012, PGSC0003DMG400037589, PGSC0003DMG400041900, PGSC0003DMG400003419, PGSC0003DMG400038526, PGSC0003DMG400043096, PGSC0003DMG400044979, PGSC0003DMG400038326, PGSC0003DMG402011174, PGSC0003DMG400001333, PGSC0003DMG400039343, PGSC0003DMG400028460, PGSC0003DMG402015537, NBP35, PGSC0003DMG400002163, PGSC0003DMG400014477, PGSC0003DMG400039228, PGSC0003DMG400024521, PGSC0003DMG401003179, PGSC0003DMG400006265, PGSC0003DMG400042710,
PGSC0003DMG401026315, PGSC0003DMG401029354, PGSC0003DMG400002317, PGSC0003DMG400022039, PGSC0003DMG400037398, PGSC0003DMG400045190, PGSC0003DMG400044502, PGSC0003DMG400030311, PGSC0003DMG404024620, PGSC0003DMG400007993, PGSC0003DMG400011972, PGSC0003DMG400002384, PGSC0003DMG401014948, PGSC0003DMG400006266, PGSC0003DMG400001406, PGSC0003DMG400022649, PGSC0003DMG400023892, PGSC0003DMG400002239, PGSC0003DMG400021530, PGSC0003DMG400038772, PGSC0003DMG400045663, PGSC0003DMG400040755, PGSC0003DMG400039284, PGSC0003DMG400010429, PGSC0003DMG400019514,
PGSC0003DMG400019402, PGSC0003DMG400009744, PGSC0003DMG400024265, PGSC0003DMG400025820, PGSC0003DMG400040213, PGSC0003DMG400027143, PGSC0003DMG400019174, PGSC0003DMG400028835, PGSC0003DMG400023164, PGSC0003DMG400019445, PGSC0003DMG400040947, PGSC0003DMG400009521, PGSC0003DMG400009393, PGSC0003DMG400046744, PGSC0003DMG400007295, PGSC0003DMG400040902, PGSC0003DMG400006196, PGSC0003DMG400011695, PGSC0003DMG400021798, PGSC0003DMG400037524, PGSC0003DMG400003138, PGSC0003DMG400010396, PGSC0003DMG400025895, PGSC0003DMG400011016, PGSC0003DMG400028589,
PGSC0003DMG400037309, PGSC0003DMG400016669, PGSC0003DMG400029073, PGSC0003DMG400008566, PGSC0003DMG401019187, PGSC0003DMG400044115, PGSC0003DMG400036491, PGSC0003DMG400043941, PGSC0003DMG400002403, PGSC0003DMG402006194, PGSC0003DMG402009392, PGSC0003DMG402023885, PGSC0003DMG400044598, PGSC0003DMG401020664, PGSC0003DMG400036922, PGSC0003DMG400014341, PGSC0003DMG401005949, PGSC0003DMG401015205, PGSC0003DMG400016539, PGSC0003DMG400022558, PGSC0003DMG400001617, PGSC0003DMG400027506, PGSC0003DMG401015455, PGSC0003DMG400011087, PGSC0003DMG400032118,
PGSC0003DMG400043729, PGSC0003DMG400006163, PGSC0003DMG400038819, PGSC0003DMG400006568, PGSC0003DMG400022423, PGSC0003DMG400015283, PGSC0003DMG400005830, PGSC0003DMG400006931, PGSC0003DMG400040550, PGSC0003DMG400034464, PGSC0003DMG400012495, PGSC0003DMG400038259, PGSC0003DMG400015162, PGSC0003DMG400020528, PGSC0003DMG400007860, PGSC0003DMG400011515, PGSC0003DMG400035858, PGSC0003DMG400004807, PGSC0003DMG400026096, PGSC0003DMG400018980, PGSC0003DMG401030595, PGSC0003DMG400000196, PGSC0003DMG400038053, PGSC0003DMG400047091, PGSC0003DMG400016739,
PGSC0003DMG400000978, PGSC0003DMG400029654, PGSC0003DMG400021617, PGSC0003DMG400011848, PGSC0003DMG401014520, PGSC0003DMG400015235, PGSC0003DMG400046137, PGSC0003DMG400027120, PGSC0003DMG400009878, PGSC0003DMG400008589, PGSC0003DMG400007326, PGSC0003DMG401024031, PGSC0003DMG400039414, PGSC0003DMG400046535, PGSC0003DMG400020786, PGSC0003DMG400006704, PGSC0003DMG400008157, PGSC0003DMG400040244, PGSC0003DMG400004800, PGSC0003DMG400019956, PGSC0003DMG400010748, PGSC0003DMG400020530, PGSC0003DMG400020264, PGSC0003DMG400015348, PGSC0003DMG400012606,
PGSC0003DMG400036165, PGSC0003DMG400043911, PGSC0003DMG400005182, PGSC0003DMG401002122, PGSC0003DMG400005212, PGSC0003DMG400001372, PGSC0003DMG400024766, PGSC0003DMG400035800, PGSC0003DMG400029197, PGSC0003DMG400021931, PGSC0003DMG400043762, PGSC0003DMG400006395, PGSC0003DMG400044460, PGSC0003DMG400005725, PGSC0003DMG400044151, PGSC0003DMG400033035, PGSC0003DMG400009480, PGSC0003DMG400011391, PGSC0003DMG400036179, PGSC0003DMG400024908, PGSC0003DMG400012698, PGSC0003DMG400021219, PGSC0003DMG400038474, PGSC0003DMG400011574, PGSC0003DMG400016297,
PGSC0003DMG401024957, PGSC0003DMG400039528, PGSC0003DMG401019086, PGSC0003DMG400029436, PGSC0003DMG400004706, PGSC0003DMG400043340, PGSC0003DMG400008051, PGSC0003DMG400045242, PGSC0003DMG400046334, PGSC0003DMG400006945, PGSC0003DMG400018788, PGSC0003DMG400044765, PGSC0003DMG402006332, PGSC0003DMG400013685, PGSC0003DMG400011683, PGSC0003DMG400005001, PGSC0003DMG400037827, PGSC0003DMG400007337, PGSC0003DMG400015761, PGSC0003DMG400025265, PGSC0003DMG400041562, PGSC0003DMG400044281, PGSC0003DMG400030979, PGSC0003DMG402020250, PGSC0003DMG400034917,
PGSC0003DMG400021220, PGSC0003DMG400045901, PGSC0003DMG400041261, PGSC0003DMG400034504, PGSC0003DMG400000368, PGSC0003DMG400013259, PGSC0003DMG400002221, PGSC0003DMG400032544, PGSC0003DMG400035375, PGSC0003DMG400025578, PGSC0003DMG400009274, PGSC0003DMG400040355, PGSC0003DMG402005726, PGSC0003DMG400029838, PGSC0003DMG400043821, PGSC0003DMG400022646, PGSC0003DMG400045777, PGSC0003DMG400045980, PGSC0003DMG400032236, PGSC0003DMG401028242, PGSC0003DMG400008522, PGSC0003DMG400013263, PGSC0003DMG400043109, PGSC0003DMG400002170, PGSC0003DMG400045644,
PGSC0003DMG400007039, PGSC0003DMG400024563, PGSC0003DMG400032197, PGSC0003DMG400016129, PGSC0003DMG400039223, PGSC0003DMG400034765, PGSC0003DMG400004083, PGSC0003DMG402027561, PGSC0003DMG400039254, PGSC0003DMG400010557, PGSC0003DMG400031153, PGSC0003DMG400005877, PGSC0003DMG400040591, PGSC0003DMG400038891, PGSC0003DMG400028894, PGSC0003DMG400036090, PGSC0003DMG400002307, PGSC0003DMG400029472, PGSC0003DMG400017720, PGSC0003DMG400000908, PGSC0003DMG400025267, PGSC0003DMG400036799, PGSC0003DMG400016634, PGSC0003DMG400028458, PGSC0003DMG400026030,
PGSC0003DMG400003814, PGSC0003DMG400027193, PGSC0003DMG400036027, PGSC0003DMG400005025, PGSC0003DMG400012418, PGSC0003DMG400044178, PGSC0003DMG402025557, PGSC0003DMG400036990, PGSC0003DMG400040832, PGSC0003DMG400011684, PGSC0003DMG400001680, PGSC0003DMG400014028, PGSC0003DMG400039569, PGSC0003DMG400039243, PGSC0003DMG400031068, PGSC0003DMG400044959, PGSC0003DMG400019370, PGSC0003DMG400044184, PGSC0003DMG400012858, PGSC0003DMG400039263, PGSC0003DMG400037643, PGSC0003DMG400043251, PGSC0003DMG400042344, PGSC0003DMG400022049, PGSC0003DMG400005015,
PGSC0003DMG400022785, PGSC0003DMG400027679, PGSC0003DMG402013505, PGSC0003DMG400002756, PGSC0003DMG400024037, PGSC0003DMG400038411, PGSC0003DMG400035067, PGSC0003DMG400010136, PGSC0003DMG402028489, PGSC0003DMG400000407, PGSC0003DMG400000729, PGSC0003DMG402008349, PGSC0003DMG400016466, PGSC0003DMG400009154, PGSC0003DMG400010913, PGSC0003DMG400025477, PGSC0003DMG400001748
